superpathway of glyoxylate cycle and fatty acid degradation

Organism: Zea mays CML69
Source: MaizeGDB_E2P2_CML69 E2P2 pathway table (computationally predicted pathway/genome database)

Reactions in order:
1. fumarate + H2O <=> (S)-malate (EC 4.2.1.2; FUMHYDR-RXN)
   enzyme: fumarate hydratase, encoded by Zm00020ab016640, Zm00020ab055220, Zm00020ab083970, Zm00020ab167470, Zm00020ab175680, Zm00020ab304180, Zm00020ab313290, Zm00020ab313320
   follows step 13
[fatty acid β-oxidation II (peroxisome)]
2. a 2,3,4-saturated fatty acid + coenzyme A + ATP => a 2,3,4-saturated fatty acyl CoA + diphosphate + AMP (EC 6.2.1; ACYLCOASYN-RXN)
   no enzyme is linked to this step in the database
3. a 2,3,4-saturated fatty acyl CoA + dioxygen => a (2E)-2-enoyl-CoA + hydrogen peroxide (EC 1.3.3.6; RXN-11026)
   enzyme: acyl-CoA oxidase, encoded by Zm00020ab084270, Zm00020ab084280, Zm00020ab124280, Zm00020ab149440, Zm00020ab168840, Zm00020ab263240, Zm00020ab286170, Zm00020ab381880, Zm00020ab385520
4. a (2E)-2-enoyl-CoA + H2O <=> a 2,3,4-saturated (3S)-3-hydroxyacyl-CoA (EC 4.2.1.17; ENOYL-COA-HYDRAT-RXN)
   enzyme: enoyl-CoA hydratase, encoded by Zm00020ab023230, Zm00020ab116760, Zm00020ab206420, Zm00020ab240550, Zm00020ab240560, Zm00020ab252620, Zm00020ab252630, Zm00020ab289940, Zm00020ab322870, Zm00020ab345440, Zm00020ab415950
5. a 2,3,4-saturated (3S)-3-hydroxyacyl-CoA + NAD+ <=> a 2,3,4-saturated 3-oxoacyl-CoA + NADH + H+ (EC 1.1.1.35; OHACYL-COA-DEHYDROG-RXN)
   enzyme: 3-hydroxyacyl-CoA dehydrogenase, encoded by Zm00020ab206420, Zm00020ab240550, Zm00020ab240560, Zm00020ab289940, Zm00020ab345440, Zm00020ab374660
6. a 2,3,4-saturated 3-oxoacyl-CoA + coenzyme A => a 2,3,4-saturated fatty acyl CoA + acetyl-CoA (EC 2.3.1.16; KETOACYLCOATHIOL-RXN)
   enzyme: acetyl-CoA C-acyltransferase, encoded by Zm00020ab137260, Zm00020ab177320, Zm00020ab225160, Zm00020ab233890, Zm00020ab262400, Zm00020ab287370
[glyoxylate cycle]
7. acetyl-CoA + H2O + oxaloacetate => citrate + coenzyme A + H+ (EC 2.3.3.3, 2.3.3.16, 2.3.3.1; CITSYN-RXN)
   enzyme: citrate (Re)-synthase, encoded by Zm00020ab209040, Zm00020ab209050, Zm00020ab239640, Zm00020ab242540
   follows step 12
8. citrate <=> cis-aconitate + H2O (EC 4.2.1.3; ACONITATEDEHYDR-RXN)
   no enzyme is linked to this step in the database
9. cis-aconitate + H2O <=> D-threo-isocitrate (EC 4.2.1.3; ACONITATEHYDR-RXN)
   no enzyme is linked to this step in the database
10. D-threo-isocitrate => glyoxylate + succinate (EC 4.1.3.1; ISOCIT-CLEAV-RXN)
   enzyme: isocitrate lyase, encoded by Zm00020ab327550
11. acetyl-CoA + H2O + glyoxylate => H+ + (S)-malate + coenzyme A (EC 2.3.3.9; MALSYN-RXN)
   enzyme: malate synthase, encoded by Zm00020ab080200
12. (S)-malate + NAD+ <=> oxaloacetate + NADH + H+ (EC 1.1.1.37; MALATE-DEH-RXN)
   enzyme: (S)-malate dehydrogenase (NAD(+), oxaloacetate-forming), encoded by Zm00020ab041870, Zm00020ab046490, Zm00020ab053350, Zm00020ab059650, Zm00020ab062610, Zm00020ab075570, Zm00020ab135470, Zm00020ab159930, Zm00020ab181600, Zm00020ab190560, Zm00020ab195780, Zm00020ab224610, Zm00020ab300710, Zm00020ab332600, Zm00020ab345030, Zm00020ab348940, Zm00020ab428270, Zm00020ab439810
13. an electron-transfer quinone + succinate [in] <=> an electron-transfer quinol + fumarate [in] (EC 1.3.5.1; RXN-14971; location: inner membrane (sensu Gram-negative Bacteria))
   enzyme: succinate dehydrogenase, encoded by Zm00020ab045440, Zm00020ab058450, Zm00020ab093890, Zm00020ab098010, Zm00020ab099410, Zm00020ab118630, Zm00020ab175210, Zm00020ab189510, Zm00020ab217180, Zm00020ab222050, Zm00020ab223990, Zm00020ab232030, Zm00020ab265000, Zm00020ab294900, Zm00020ab297760, Zm00020ab303590, Zm00020ab342650, Zm00020ab363020, Zm00020ab380480, Zm00020ab424550
   follows step 10
14. oxaloacetate + ATP <=> CO2 + phosphoenolpyruvate + ADP (EC 4.1.1.49; PEPCARBOXYKIN-RXN)
   enzyme: phosphoenolpyruvate carboxykinase (ATP), encoded by Zm00020ab011720, Zm00020ab204290, Zm00020ab261850, Zm00020ab403930, Zm00020ab437030
   follows step 12

Genes (84): Zm00020ab016640, Zm00020ab055220, Zm00020ab083970, Zm00020ab167470, Zm00020ab175680, Zm00020ab304180, Zm00020ab313290, Zm00020ab313320, Zm00020ab084270, Zm00020ab084280, Zm00020ab124280, Zm00020ab149440, Zm00020ab168840, Zm00020ab263240, Zm00020ab286170, Zm00020ab381880, Zm00020ab385520, Zm00020ab023230, Zm00020ab116760, Zm00020ab206420, Zm00020ab240550, Zm00020ab240560, Zm00020ab252620, Zm00020ab252630, Zm00020ab289940, Zm00020ab322870, Zm00020ab345440, Zm00020ab415950, Zm00020ab374660, Zm00020ab137260, Zm00020ab177320, Zm00020ab225160, Zm00020ab233890, Zm00020ab262400, Zm00020ab287370, Zm00020ab209040, Zm00020ab209050, Zm00020ab239640, Zm00020ab242540, Zm00020ab327550, Zm00020ab080200, Zm00020ab041870, Zm00020ab046490, Zm00020ab053350, Zm00020ab059650, Zm00020ab062610, Zm00020ab075570, Zm00020ab135470, Zm00020ab159930, Zm00020ab181600, Zm00020ab190560, Zm00020ab195780, Zm00020ab224610, Zm00020ab300710, Zm00020ab332600, Zm00020ab345030, Zm00020ab348940, Zm00020ab428270, Zm00020ab439810, Zm00020ab045440, Zm00020ab058450, Zm00020ab093890, Zm00020ab098010, Zm00020ab099410, Zm00020ab118630, Zm00020ab175210, Zm00020ab189510, Zm00020ab217180, Zm00020ab222050, Zm00020ab223990, Zm00020ab232030, Zm00020ab265000, Zm00020ab294900, Zm00020ab297760, Zm00020ab303590, Zm00020ab342650, Zm00020ab363020, Zm00020ab380480, Zm00020ab424550, Zm00020ab011720, Zm00020ab204290, Zm00020ab261850, Zm00020ab403930, Zm00020ab437030

Identifier: PWY-561
Pathway class: Generation of Precursor Metabolites and Energy
Sub-pathways: glyoxylate cycle; fatty acid β-oxidation II (peroxisome)
Linked pathways: phosphoenolpyruvate -> gluconeogenesis I
Evidence in the reference record: computational

Summary (from the reference record of this pathway):
General Information: This superpathway links the conversion of fatty acids to carbohydrates. The conversion via glyoxylate cycle has been studied primarily in oil seed plants such as castor bean, peanut, sunflower, oilseed rape and the model plant Arabidopsis thaliana where lipids rather than carbohydrates are the major seed storage reserve. In this process fatty acids are converted to soluble carbohydrates, normally sucrose, which is subsequently translocated from lipid storage cells such as seed endosperm to growing seedlings. In some oilseed plants, such as Arabidopsis, which store lipids mainly in cotyledons of embryo instead of in endosperms, the conversion of lipids to sucrose for translocation is less significant. Some evidence suggests that stored lipids are involved in respiration by filling in the TCA cycle with intermediate products of the glyoxylate cycle [PMID 11173291]. At the onset of seed germination, lipids are broken down to fatty acids in the lipid bodies. The derived fatty acids then enter the glyoxysomes, which are specialized form of peroxisomes only present temporarily during seed germination. Within the glyoxysomes, fatty acids are broken down to Acetyl-CoA through fatty acid β-oxidation II (core pathway). Acetyl-CoA then enters the glyoxylate cycle. The net result of the glyoxylate cycle is the conversion of two molecules of acetyl-CoA to one succinate molecule. Succinate is believed to diffuse out of the glyoxysome and is converted to malate in the mitochondrion by sharing some same reactions of the TCA cycle. In the cytosol, malate is further converted to oxaloacetate and enters the gluconeogenesis pathway to produce glucose and ultimately sucrose.
